Organism: Miscanthus sinensis
Source: MapMan bin assignment (PLAZA 5.0)

Genes assigned to this bin (5):
Misin03G336800 Misin08G211300 Misin05G352400 Misin07G417400 Misin03G336900

MapMan bin: RNA biosynthesis > RNA polymerase III-dependent transcription > TFIIIc transcription factor complex > promotor-binding component TFC3
Identifier: 15.4.4.3
Parent bin: RNA biosynthesis > RNA polymerase III-dependent transcription > TFIIIc transcription factor complex
